L-proline biosynthesis in Paramylibacter kogurei

Class: Amino-acid biosynthesis. Proteins placed by automatic annotation (unreviewed entries).

Sub-pathway: L-glutamate 5-semialdehyde from L-glutamate
Step 1 of 2: glutamate 5-kinase (EC 2.7.2.11). Genes: proB (BFP76_05505, A0A2G5K532)
  L-glutamate + ATP = L-glutamyl 5-phosphate + ADP [RHEA:14877]
Step 2 of 2: glutamate-5-semialdehyde dehydrogenase (EC 1.2.1.41). Genes: proA (BFP76_05510, A0A2G5K6A9)
  L-glutamate 5-semialdehyde + phosphate + NADP(+) = L-glutamyl 5-phosphate + NADPH + H(+) [RHEA:19541]

Sub-pathway: L-proline from L-glutamate 5-semialdehyde
Step 1 of 1: pyrroline-5-carboxylate reductase (EC 1.5.1.2). Genes: proC (BFP76_02605, A0A2G5K610)
  L-proline + NAD(+) = (S)-1-pyrroline-5-carboxylate + NADH + 2 H(+) [RHEA:14105]
  L-proline + NADP(+) = (S)-1-pyrroline-5-carboxylate + NADPH + 2 H(+) [RHEA:14109]
